# RNA processing > pre-RNA splicing > U12-type-intron-specific minor spliceosome > U11/U12 small nuclear ribonucleoprotein particle (snRNP) > protein factor (U11/U12-20K)

Organism: Oryza sativa Japonica Group
Source: MapMan bin assignment (MapMan store resource 541)

Genes assigned to this bin (1):
- LOC4327109 (zinc finger CCCH domain-containing protein 3-like)

Identifier: 16.1.2.2.1
Parent bin: RNA processing > pre-RNA splicing > U12-type-intron-specific minor spliceosome > U11/U12 small nuclear ribonucleoprotein particle (snRNP)
